Non-classical role of vitamin D
Organism: Rattus norvegicus. WikiPathways WP5133.
This pathway was inferred from Homo sapiens pathway WP5133.gpml (WP5133_r136741) with a 100.0% conversion rate.
Classified as: vitamin D metabolic pathway; vitamin D signaling pathway; diabetes mellitus; COVID-19; hypertension

Vitamin D is known for its participation in various skeletal and non-skeletal muscle homeostasis. In addition to Calcium (Ca²⁺) and phosphorous (P) absorption, its association with CVD, hypertention, cancer, obesity, diabetes and immune system has been reported. It actively participates in the regulation of cardiovascular system through Renin Angiotensin Aldosterone System (RAAS). Renin is secreted by the kidney and it activates the formation of angiotensin II that leads to the decreased production of nitric oxide (NO) and increased endothelial vascular dysfunction (Pérez-Hernández et al., 2016). Vitamin D causes the insulin release, facilitates muscle contraction and glucose uptake by enhancing the activity of glucose transporter 4 (GLUT4) channels in the cells (Berridge, 2017) and reduces the aldosterone . From last few years vitamin D has gained special attention as immunomodulatory agent. The immunologic cells such as B cells, T cells, and antigen presenting cells express vitamin D receptors on their cells as well as are capable of synthesizing vitamin D metabolites especially calcitriol. The beneficial effects of vitamin D are linked with both innate and adaptive immune systems. During vitamin D deficiency an unwanted production of pro-inflammatory cytokines cause atherosclerotic lesions and atherogenesis. These conditions lead to increased vasoconstriction and decreased vasodilation, endothelial dysfunction, and alleviated nitric oxide formation. Furthermore, the expression of angiotensin-converting enzyme 2 (ACE2; responsible for the retrospective production of Ang1-7 form Ang II) is also reduced in vitamin D deficient subjects. Such individuals are more vulnerable to infectious diseases, especially, recent pandemic of COVID-19 (Malek Mahdavi, 2020).

Interactions:
- 7-Dehydrocholesterol is converted to Cholecalciferol
- Cholecalciferol is converted to 25-hydroxycholecalciferol (catalysed by Cyp2r1)
- 25-hydroxycholecalciferol is converted to 1,25-dihydroxycholecalciferol:Vitamin D receptor agonists complex (catalysed by Cyp27b1)
- Kidney -- Ren
- Agt -- Liver
- Agt is converted to Angiotensin I (stimulated by Ren)
- Angiotensin I -- ([Apoptosis], [Fibrosis], [Inflammation])
- Angiotensin I is converted to Angiotensin II (catalysed by Ace)
- Angiotensin II is converted to Angiotensin I (catalysed by Ace2)
- Angiotensin II binds Agtr2
- Angiotensin II binds Agtr1b
- Agtr2 is converted to & anti-proliferation (dashed line)
- Agtr1b is converted to Increase in Na, K retention, Increase vasoconstriction ([Cytokines and inflammation], [ROS production]) (dashed line)
- Agtr1b stimulates Aldosterone
- 1,25-dihydroxycholecalciferol inhibits Ren
- S inhibits Ace2
- 1,25-dihydroxycholecalciferol stimulates Ace2 (PMID 32685191)
- 1,25-dihydroxycholecalciferol -- Strong immunity

Genes and proteins (8): Agt, Agtr1b, Agtr2, Cyp2r1, Ace2, Ren, Cyp27b1, Ace

Metabolites: Aldosterone (Wikidata Q184564), 1,25-dihydroxycholecalciferol (CHEBI:17823), Vitamin D receptor agonists (CHEBI:139503), 25-hydroxycholecalciferol (CHEBI:17933), Angiotensin I (CHEBI:2718), 7-Dehydrocholesterol (CHEBI:17759), Cholecalciferol (CHEBI:28940), Angiotensin II (HMDB01035)

Linked pathways: Cytokines and inflammation; Vasodilation; ROS production; Apoptosis; Fibrosis; Inflammation
Diagram labels: Skin; UV (295-320 nm); Blood stream; SARS glycoprotein spike; SARS Cov-2 with genome
Notes on components:
- Agt: "Angiotensinogen" originally
- Agtr1b: "Type-1 angiotensin II receptor" originally
- Agtr2: "Type-2 angiotensin II receptor" originally
- Cyp2r1: "25-hydroxylase" originally
- Agtr1b: "Renal Type-1 angiotensin II receptor" originally
- Ren: "Renin" originally
- Cyp27b1: "1-alpha-hydroxylase" originally
References:
- McLachlan CS (2020) The angiotensin-converting enzyme 2 (ACE2) receptor in the prevention and treatment of COVID-19 are distinctly different paradigms. Clin Hypertens. PMID 32685191